Organism: Pigmentiphaga H8, genome GCF_003854895.1 (Betaproteobacteria); 7 of 12 orthologous groups of one pathway present.

- RlmE, 23S rRNA U2552 (ribose-2'-O)-methylase RlmE/FtsJ (COG0293; EC 2.1.1.166): EGT29_RS18980 (WP_124690438.1, 216 aa)
- RlmH, 23S rRNA pseudoU1915 N3-methylase RlmH (COG1576; EC 2.1.1.177): EGT29_RS09045 (WP_124688710.1, 157 aa)
- RlmJ, 23S rRNA A2030 N6-methylase RlmJ (COG2961; EC 2.1.1.266): EGT29_RS08605 (WP_124688630.1, 285 aa)
- RlmK, 23S rRNA G2069 N7-methylase RlmK or C1962 C5-methylase RlmI (COG1092; EC 2.1.1.264): EGT29_RS25220 (WP_124691570.1, 397 aa)
- RlmL, 23S rRNA G2445 N2-methylase RlmL (COG0116; EC 2.1.1.173): EGT29_RS09220 (WP_238160337.1, 526 aa)
- RlmN, 23S rRNA A2503 and tRNA A37 adenine C2-methylase RlmN (COG0820; EC 2.1.1.192): EGT29_RS13395 (WP_124689465.1, 404 aa)
- RluA, 23S rRNA- or tRNA-specific pseudouridine synthase RluA (COG0564; EC 5.4.99.28;EC 5.4.99.29): EGT29_RS12995 (WP_124689395.1, 336 aa), EGT29_RS15940 (WP_124689903.1, 331 aa)
Not found in this genome: RlmF (COG3129), RlmM (COG2933), RlhA (COG0826), MrnC (COG1939), YhaM (COG3481)

Pathway or system: 23S rRNA modification.
